10 > 1 > 1 > 7
Solanum tuberosum, MapMan bin assignment (Mercator4 v7, UniTato)

Identifier: 10.1.1.7
Parent bin: Phytohormone action > abscisic acid > biosynthesis

Genes assigned to this bin (6):
- Soltu.DM.11G024450
- Soltu.DM.01G026450
- Soltu.DM.11G024430
- Soltu.DM.11G024460
- Soltu.DM.01G006270
- Soltu.DM.11G024440
